Lateral root initiation

Organism: Camelina sativa
Source: Plant Reactome R-CST-9030557; GO: lateral root development (GO:0048527)

Inferred computationally, by protein orthology, from the curated rice pathway; names of forms and residue numbers follow that pathway's proteins.

Parent pathway: Lateral root development

Steps (the source gives no order; links and order are inferred where one step's product is used by another), forming a cycle whose starting point here is arbitrary:

Step 1: peptidyl-prolyl cis/trans isomerization of OsIAA11
Homologues of OsIAA11 => Homologues of OsIAA11
Compartment: nucleoplasm
Enzyme or catalyst: CYP2:IAA11, peptidyl-prolyl cis-trans isomerase activity (EC 5.2.1.8)
Where:
  Homologues of OsIAA11 = any of LOC104703936, LOC104723748, Csa15g041850, LOC104738943, LOC104764104, LOC104718979, LOC104732189, LOC104744583, Csa19g033430, LOC104788038, LOC104754557, LOC104761863
  CYP2:IAA11 = complex of Homologues of CYP2, Homologues of OsIAA11
  Homologues of CYP2 = any of Csa07g051310, LOC104751768, LOC104716156, LOC104729179, LOC104713556
Leads to: step 4, step 2, step 3

Step 2: Interaction of CYP2 with IAA11
Homologues of CYP2 + Homologues of OsIAA11 => CYP2:IAA11
Compartment: nucleoplasm
Leads to: step 1

Step 3: Interaction of CYP2 with IAA13
Homologues of CYP2 + Homologues of OsIAA11 => CYP2:IAA11
Compartment: nucleoplasm
Leads to: step 1

Step 4: Interaction of cis-trans OsIAA11 conformer with the TIR1
IAA + Homologues of OsIAA11 + Homologues of TIR1 => TIR1:IAA:cis-trans OsIAA11
Compartment: nucleoplasm
Where:
  IAA = indole-3-acetic acid
  Homologues of TIR1 = any of Csa08g050130, Csa16g001640, LOC104737477, LOC104788631, Csa02g007570, LOC104699584
  TIR1:IAA:cis-trans OsIAA11 = complex of Homologues of TIR1, Homologues of OsIAA11, IAA
Leads to: step 5

Step 5: Ubiquitination and degradation of cis-trans OsIAA11 conformer
Inputs: TIR1:IAA:cis-trans OsIAA11
Compartment: nucleoplasm

Genes (23): Csa02g007570, Csa07g051310, Csa08g050130, Csa15g041850, Csa16g001640, Csa19g033430, LOC104699584, LOC104703936, LOC104713556, LOC104716156, LOC104718979, LOC104723748, LOC104729179, LOC104732189, LOC104737477, LOC104738943, LOC104744583, LOC104751768, LOC104754557, LOC104761863, LOC104764104, LOC104788038, LOC104788631